PLXNA1
Organism: Ovis aries

Ligands in cell-cell communication lists:
SEMA3A: listed by ConnectomeDB2025; inferred from the human pair; PMID 10520994, 11239433
SEMA3F: listed by ConnectomeDB2025; inferred from the human pair; PMID 11239433, 26156437
SEMA3G: listed by ConnectomeDB2025; inferred from the human pair; PMID 32365351
SEMA5A: listed by ConnectomeDB2025; inferred from the human pair; PMID 25313870, 26633812
SEMA6C: listed by ConnectomeDB2025; inferred from the human pair; PMID 17145500, 22632726
SEMA6D: listed by ConnectomeDB2025; inferred from the human pair; PMID 14977921, 17145500, 22632726
SLIT1: listed by ConnectomeDB2025; inferred from the human pair; PMID 25485759
SLIT2: listed by ConnectomeDB2025; inferred from the human pair; PMID 25485759
SLIT3: listed by ConnectomeDB2025; inferred from the human pair; PMID 25485759, 39386533